Organism: Kangiella spongicola. Proteins placed by automatic annotation (unreviewed entries).

Sub-pathway: acetoacetate from (S)-3-hydroxy-3-methylglutaryl-CoA
Step 1 of 1: hydroxymethylglutaryl-CoA lyase (EC 4.1.3.4). Genes: DL796_11555 (A0A318CZN6)
  (3S)-3-hydroxy-3-methylglutaryl-CoA = acetoacetate + acetyl-CoA [RHEA:24404]

Pathway: (S)-3-hydroxy-3-methylglutaryl-CoA degradation (metabolic intermediate metabolism) in Kangiella spongicola.
